Pathway: Styrene degradation - Tenacibaculum maritimum
KEGG pathway tmar00643
Organism: Tenacibaculum maritimum (Prokaryotes > Bacteria > Bacteroidota > Tenacibaculum)
Derived from the reference map by orthology, which does not show that the pathway is active here.
Class: Metabolism > Xenobiotics biodegradation and metabolism

## Reactions
* Homogentisate => 4-Maleylacetoacetate. Homogentisate + Oxygen <=> 4-Maleylacetoacetate (R02519, EC 1.13.11.5). Catalysed by homogentisate 1,2-dioxygenase: MARIT_0186.
* 4-Fumarylacetoacetate => Fumarate + Acetoacetate. Acetoacetate + Fumarate <=> 4-Fumarylacetoacetate + H2O (R01364, EC 3.7.1.2). Catalysed by fumarylacetoacetase: MARIT_1575.
